Organism: Cicer arietinum ICC4958
Source: Carietinum_icc4958Cyc enzyme list, placed on PMN pathways by enzyme name (computationally predicted pathway/genome database)

Reactions in order:
1. L-glutamate + ATP => γ-L-glutamyl 5-phosphate + ADP (EC 2.7.2.11)
   enzyme: glutamate 5-kinase, encoded by Ca_05526, Ca_05527, Ca_06005, Ca_15321, Ca_15325, Ca_16326, Ca_08802, Ca_30083, Ca_18185, Ca_11419, Ca_18513
2. γ-L-glutamyl 5-phosphate + NADPH + H+ => L-glutamate 5-semialdehyde + phosphate + NADP+ (EC 1.2.1.41)
   enzyme: glutamate-5-semialdehyde dehydrogenase, encoded by Ca_05526, Ca_05527, Ca_06005, Ca_15321, Ca_15325, Ca_16326, Ca_08802, Ca_30083, Ca_18185, Ca_11419, Ca_18513, Ca_18656
3. an electron-transfer quinone + L-proline [in] => an electron-transfer quinol + H+ [in] + (S)-1-pyrroline-5-carboxylate [in] (EC 1.5.5.2; location: inner membrane (sensu Gram-negative Bacteria))
   enzyme: proline dehydrogenase, encoded by Ca_05766, Ca_04572, Ca_04792
4. H+ + H2O + (S)-1-pyrroline-5-carboxylate <=> L-glutamate 5-semialdehyde (spontaneous)
5. L-glutamate + L-glutamate 5-semialdehyde => L-ornithine + 2-oxoglutarate (EC 2.6.1.13)
   enzyme: ornithine aminotransferase, encoded by Ca_16118
   follows step 2
6. H2O + L-arginine => urea + L-ornithine (EC 3.5.3.1)
   enzyme: arginase, encoded by Ca_28310, Ca_18204
7. L-ornithine => L-Nδ-acetylornithine (EC 2.3.1)
   no enzyme is linked to this step in the database
   follows step 5

Genes (18): Ca_05526, Ca_05527, Ca_06005, Ca_15321, Ca_15325, Ca_16326, Ca_08802, Ca_30083, Ca_18185, Ca_11419, Ca_18513, Ca_18656, Ca_05766, Ca_04572, Ca_04792, Ca_16118, Ca_28310, Ca_18204

This is the pathway L-Nδ-acetylornithine biosynthesis

Identifier: PWY-6922
Synonyms: L-N5-acetylornithine biosynthesis; Nδ-acetyl-L-ornithine biosynthesis; L-N-delta-acetylornithine biosynthesis; L-N-delta-acetylornithine biosynthesis; Nδ-acetyl-L-ornithine biosynthesis; L-N5-acetylornithine biosynthesis
Pathway class: L-Ornithine Biosynthesis
Evidence in the reference record: experimental
References: PMID 21917546

Summary (from the reference record of this pathway):
General Background Plants produce a number of non-standard amino acids that are not incorporated into proteins, including L-Nδ-acetylornithine [PMID 11354600, 12720365, 21917546]. Although some of these amino acids participate in primary metabolism, others may play a role in plant defense by directly causing harm to the attacking pathogen or herbivore or by making nitrogen less available to it (see refs in [PMID 21917546]). Elevated levels of L-Nδ-acetylornithine are produced in response to attack by several different insects, as well as the volatile phytohormone methyl jasmonate (MeJA) in Arabidopsis, and this compound can be detected in phloem exudates. L-Nδ-acetylornithine appears to act as a defense compound against phloem-feeding herbivores in Arabidopsis thaliana col where its effects may be both direct and indirect [PMID 21917546]. L-Nδ-acetylornithine has been detected in a number of different plants, including 25 ecotypes of Arabidopsis thaliana col. Within its larger taxonomic family, the Brassicaceae, this compound was also detected in Arabidopsis shokei, Arabidopsis suecica, Capsella rubella and Boechera stricta but it was not found in at least nine other related species that were tested including Brassica oleracea, Camelina sativa, and Thellungiella salsuginea [PMID 21917546]. However, L-Nδ-acetylornithine has been reported to exist in a number of other non-Brassicaceae plant species including Corydalis ochotensis, Asplenium nidus, Bistorta bistortoides and in the seeds of legumes such as Medicago truncatula, but its presence in other species, including several grasses, remains controversial [PMID 11809451, 21917546]. Outside of plants, L-Nδ-acetylornithine has been detected in mushrooms and in sea cucumber, but it is unclear how this non-standard amino acid is produced in these organisms. About This Pathway L-Nδ-acetylornithine can be produced from at least three different amino acids, namely, proline, arginine, and glutamate, based on radiotracer studies. It is likely that these are first transformed into the non-standard amino acid L-ornithine before they are acetylated by NATA1 [PMID 21917546]. Up-regulation of the flux through this pathway in Arabidopsis thaliana col appears to be regulated, at least in part, through changes in NATA1 transcript levels since stimuli such as MeJA and insect herbivory appear to cause increased levels of NATA1 expression followed by increased levels of L-Nδ-acetylornithine. There is evidence that L-Nδ-acetylornithine must also be broken down in Arabidopsis, but the catabolic pathway has not been uncovered to date [PMID 21917546].
